PpGpp biosynthesis in Planotetraspora kaengkrachanensis

Class: Purine metabolism. Proteins placed by automatic annotation (unreviewed entries).

Sub-pathway: ppGpp from GTP
Step 1 of 2: GTP diphosphokinase (EC 2.7.6.5). Genes: relA (Pka01_72880, A0A8J3VBN4)
  GTP + ATP = guanosine 3'-diphosphate 5'-triphosphate + AMP [RHEA:22088]
